AGORA2 Adlercreutzia equolifaciens ERR2221192: Purine catabolism
Organism: Adlercreutzia equolifaciens ERR2221192
8 reactions and 5 genes.

reaction | equation | compartment | EC | gene rule | PMID
5AIZCDC: 5aizc decarboxylase | 5-amino-1-(5-phospho-D-ribosyl)imidazole-4-carboxylate + proton → 5-amino-1-(5-phospho-D-ribosyl)imidazole + Carbon dioxide | cytosol | 4.1.1.21 | (ERR2221192.contigs.RAST.CDS.730 and unknown gene) or ERR2221192.contigs.RAST.CDS.730 | -
ADNUC: adenosine hydrolase | Adenosine + Water → Adenine + D-ribose | cytosol | 3.2.2.8 | ERR2221192.contigs.RAST.CDS.2195 | -
PUNP2: Purine-Nucleoside Phosphorylase (Deoxyadenosine) | 2-deoxyadenosine + hydrogenphosphate ⇌ 2-Deoxy-D-ribose 1-phosphate + Adenine | cytosol | 2.4.2.1 | ERR2221192.contigs.RAST.CDS.75 | -
PUNP4: Purine-Nucleoside Phosphorylase (Deoxyguanosine) | Deoxyguanosine + hydrogenphosphate ⇌ 2-Deoxy-D-ribose 1-phosphate + Guanine | cytosol | 2.4.2.1, 2.4.2.4 | ERR2221192.contigs.RAST.CDS.75 | -
PUNP6: Purine-Nucleoside Phosphorylase (Deoxyinosine) | Deoxyinosine + hydrogenphosphate ⇌ 2-Deoxy-D-ribose 1-phosphate + Hypoxanthine | cytosol | 2.4.2.1, 2.4.2.4 | ERR2221192.contigs.RAST.CDS.75 | -
PUNP5: Purine-Nucleoside Phosphorylase (Inosine) | Inosine + hydrogenphosphate ⇌ Hypoxanthine + alpha-D-Ribose 1-phosphate | cytosol | 2.4.2.1, 2.4.2.15 | ERR2221192.contigs.RAST.CDS.75 | -
PUNP3: Purine-Nucleoside Phosphorylase (Guanosine) | Guanosine + hydrogenphosphate ⇌ Guanine + alpha-D-Ribose 1-phosphate | cytosol | 2.4.2.1, 2.4.2.15 | ERR2221192.contigs.RAST.CDS.75 | -
XPPT: xanthine phosphoribosyltransferase | 5-Phospho-alpha-D-ribose 1-diphosphate + Xanthine → Diphosphate + Xanthosine 5-phosphate | cytosol | 2.4.2.22, 2.4.2.8 | ERR2221192.contigs.RAST.CDS.909 or ERR2221192.contigs.RAST.CDS.1777 | -

Genes: ERR2221192.contigs.RAST.CDS.730, ERR2221192.contigs.RAST.CDS.2195, ERR2221192.contigs.RAST.CDS.75, ERR2221192.contigs.RAST.CDS.909, ERR2221192.contigs.RAST.CDS.1777